Organism: Cystoisospora suis. Proteins placed by automatic annotation (unreviewed entries).

Other members. Genes: CSUI_008550 (A0A2C6K8R4)

Pathway: wybutosine-tRNA(Phe) biosynthesis (trna modification) in Cystoisospora suis.
